Lipoprotein biosynthesis (signal peptide cleavage) in Flavobacterium enshiense DK69

Class: Protein modification. Proteins placed by automatic annotation (unreviewed entries).

Other members. Genes: lspA (Q767_08110, A0A0A2N704)
